Pathway: Tryptophan metabolism - Cellulomonas chengniuliangii
KEGG pathway cche00380
Organism: Cellulomonas chengniuliangii (Prokaryotes > Bacteria > Actinomycetota > Cellulomonas)
Genes are placed on KEGG's reference pathway by orthology. The organism may not use every step.
Class: Metabolism > Amino acid metabolism

Reactions
* 3-Hydroxyanthranilate => Cinnavalininate. 2 3-Hydroxyanthranilate + 4 Oxygen <=> Cinnavalininate + 2 Superoxide + 2 Hydrogen peroxide + 2 H+ (R02670, EC 1.11.1.6). Catalysed by catalase: NP064_09640.
* 2-Oxoadipate => Glutaryl-CoA. 2-Oxoadipate + CoA + NAD+ <=> Glutaryl-CoA + CO2 + NADH + H+ (R01933, EC 1.2.1.-). Catalysed by dihydrolipoyl dehydrogenase: lpdA (NP064_06545).
* Glutaryl-CoA => Crotonoyl-CoA. Glutaryl-CoA + Electron-transferring flavoprotein <=> Crotonoyl-CoA + Reduced electron-transferring flavoprotein + CO2 (R02488, EC 1.3.8.6). Catalysed by glutaryl-CoA dehydrogenase: NP064_05055.
* Acetoacetyl-CoA => Acetyl-CoA. 2 Acetyl-CoA <=> CoA + Acetoacetyl-CoA (R00238, EC 2.3.1.9). Catalysed by acetyl-CoA C-acetyltransferase: NP064_01340, NP064_05060.
